A KEGG organism pathway
Organism: Bdellovibrio bacteriovorus Tiberius (Prokaryotes > Bacteria > Bdellovibrionota > Bdellovibrio)
Genes are placed on KEGG's reference pathway by orthology. The organism may not use every step.

## Genes
- lig (Bdt_0053): DNA ligase [K01972; EC 6.5.1.2]
- dnaE (Bdt_2041): hypothetical protein [K02337; EC 2.7.7.7]
- dnaN (Bdt_0002): DNA polymerase III, beta subunit [K02338; EC 2.7.7.7]
- Bdt_1459: DNA polymerase III, delta subunit [K02340; EC 2.7.7.7]
- holB (Bdt_0984): DNA polymerase III delta' subunit [K02341; EC 2.7.7.7]
- uvrC (Bdt_0252): excinuclease ABC subunit C [K02342; EC 2.7.7.7]
- polC (Bdt_2099): DNA polymerase III subunit epsilon [K02342; EC 2.7.7.7]
- polC (Bdt_3175): DNA polymerase III alpha subunit [K02342; EC 2.7.7.7]
- polC (Bdt_3705): DNA polymerase III alpha subunit [K02342; EC 2.7.7.7]
- dnaX (Bdt_3616): DNA polymerase III gamma and tau subunits [K02343; EC 2.7.7.7]
- ssb (Bdt_1575): single-strand binding protein [K03111]
- mutS (Bdt_1925): DNA mismatch repair protein MutS [K03555]
- mutL (Bdt_1558): DNA mismatch repair protein MutL [K03572]
- xseA (Bdt_0181): exodeoxyribonuclease VII, large subunit [K03601; EC 3.1.11.6]
- xseB (Bdt_0182): exodeoxyribonuclease VII, small subunit [K03602; EC 3.1.11.6]
- pcrA (Bdt_3260): ATP-dependent DNA helicase [K03657; EC 5.6.2.4]
- mutS (Bdt_1259): DNA mismatch repair protein [K07456]
- recJ (Bdt_2185): single-strand DNA-specific exonuclease [K07462; EC 3.1.-.-]

This pathway is Mismatch repair - Bdellovibrio bacteriovorus Tiberius.
KEGG pathway bbat03430
Class: Genetic Information Processing > Replication and repair

DNA mismatch repair (MMR) is a highly conserved biological pathway that plays a key role in maintaining genomic stability. MMR corrects DNA mismatches generated during DNA replication, thereby preventing mutations from becoming permanent in dividing cells. MMR also suppresses homologous recombination and was recently shown to play a role in DNA damage signaling. Defects in MMR are associated with genome-wide instability, predisposition to certain types of cancer including HNPCC, resistance to certain chemotherapeutic agents, and abnormalities in meiosis and sterility in mammalian systems. The Escherichia coli MMR pathway has been extensively studied and is well characterized. In E. coli, the mismatch-activated MutS-MutL-ATP complex licenses MutH to incise the nearest unmethylated GATC sequence. UvrD and an exonuclease generate a gap. This gap is filled by pol III and DNA ligase. The GATC sites are then methylated by Dam. Several human MMR proteins have been identified based on their homology to E. coli MMR proteins. These include human homologs of MutS and MutL. Although E. coli MutS and MutL proteins are homodimers, human MutS and MutL homologs are heterodimers. The role of hemimethylated dGATC sites as a signal for strand discrimination is not conserved from E. coli to human. Human MMR is presumed to be nick-directed in vivo, and is thought to discriminate daughter and template strands using a strand-specific nick.
